Pathway: Phototransduction - Chaetura pelagica (chimney swift)
KEGG pathway cpea04744
Organism: Chaetura pelagica (chimney swift) (Eukaryotes > Animals > Birds > other Neoaves)
Genes are placed on KEGG's reference pathway by orthology. The organism may not use every step.
Class: Organismal Systems > Sensory system

[Interactions and regulation (reference wiring, genes placed by orthology)]
Calcium cation binds GUCA1C group (GUCA1C, GUCA1B, GUCA1A, 104391085 [GUCA1]).
GUCA1C group inhibits GUCY2F/104386960 [GUCY2D_E].
GUCY2F/104386960 [GUCY2D_E] activates 3',5'-Cyclic GMP.
104395928 [RCVRN] inhibits GRK7.
104395928 [RCVRN] binds Calcium cation.
Calcium cation binds CALM1 group (CALM1, CALM2, CALML3, CALML4).
CALM1 group inhibits CNGA1/CNGB1.
3',5'-Cyclic GMP binds CNGA1/CNGB1.
104395928 [RCVRN] dissociates from Calcium cation.
GRK7 inhibits 104397148 [RHO]/104393862 [RHO] by phosphorylation.
104397148 [RHO]/104393862 [RHO] activates GNAT1/GNB1/104394604 [GNAT1_2].
GNAT1/GNB1/104394604 [GNAT1_2] activates PDE6B/PDE6G.
SAG inhibits 104397148 [RHO]/104393862 [RHO].
RGS9 inhibits GNAT1/GNB1/104394604 [GNAT1_2].
Magnesium cation binds GUCA1C group.
GUCA1C group activates GUCY2F/104386960 [GUCY2D_E].
104397148 [RHO]/104393862 [RHO] binds 11-cis-Retinal.
Retinal binds 104397148 [RHO]/104393862 [RHO].
3',5'-Cyclic GMP dissociates from CNGA1/CNGB1.

[Genes]
104397148: green-sensitive opsin [K04250]
104393862: rhodopsin [K04250]
GRK7 (104392258): G protein-coupled receptor kinase 7 [K00909; EC 2.7.11.14]
104395928: visinin-like [K13764]
SAG (104385128): S-arrestin [K19627]
104394604: LOW QUALITY PROTEIN: guanine nucleotide-binding protein G(t) subunit alpha-2-like [K04631]
GNAT1 (104387110): guanine nucleotide-binding protein G(t) subunit alpha-1 [K04631]
GNB1 (104395487): guanine nucleotide-binding protein G(I)/G(S)/G(T) subunit beta-1 [K04536]
RGS9 (104393225): regulator of G-protein signaling 9 [K13765]
PDE6B (104391229): rod cGMP-specific 3',5'-cyclic phosphodiesterase subunit beta [K13756; EC 3.1.4.35]
PDE6G (104393235): retinal rod rhodopsin-sensitive cGMP 3',5'-cyclic phosphodiesterase subunit gamma [K13759]
104386960: retinal guanylyl cyclase 1-like [K12321; EC 4.6.1.2]
GUCY2F (104387939): retinal guanylyl cyclase 2 [K12322; EC 4.6.1.2]
GUCA1C (104384969): guanylyl cyclase-activating protein 3 [K08328]
104391085: guanylyl cyclase-activating protein 1-like [K08328]
GUCA1B (104392381): guanylyl cyclase-activating protein 2 [K08328]
GUCA1A (104392391): guanylyl cyclase-activating protein 1 [K08328]
SLC24A1 (104386660): sodium/potassium/calcium exchanger 1 [K13749]
CALM1 (104394189): LOW QUALITY PROTEIN: calmodulin [K02183]
CALM2 (104395269): calmodulin [K02183]
CALML3 (104391078): calmodulin-like protein 3 [K02183]
CALML4 (104386526): calmodulin-like protein 4 [K02183]
CNGA1 (104396306): cGMP-gated cation channel alpha-1 [K04948]
CNGB1 (104394754): cyclic nucleotide-gated cation channel beta-1 [K04952]
